Organism: Setaria italica
Source: MapMan bin assignment (PLAZA 5.0)

Genes assigned to this bin (1):
- Seita.2G307500

MapMan bin: Cellular respiration > oxidative phosphorylation > NADH dehydrogenase complex > non-core modules > component NDUFC1
Identifier: 2.4.1.4.6
Parent bin: Cellular respiration > oxidative phosphorylation > NADH dehydrogenase complex > non-core modules
